MapMan bin: Phytohormone action > signalling peptides
Species: Chenopodium quinoa
Database: MapMan bin assignment (PLAZA 5.0)
Identifier: 11.10
Parent bin: Phytohormone action
Child terms with annotated genes: Phytohormone action > signalling peptides > NCRP (non-cysteine-rich-peptide) category (91); Phytohormone action > signalling peptides > CRP (cysteine-rich-peptide) category (89)

Phytohormone action > signalling peptides > NCRP (non-cysteine-rich-peptide) category (91):
- LOC110686354 (receptor-like protein kinase HAIKU2)
- AUR62026625
- AUR62039969
- LOC110720012 (phytosulfokines-like)
- AUR62016268
- LOC110729314 (phytosulfokines 5-like)
- AUR62008185
- LOC110685762 (probable leucine-rich repeat receptor-like protein kinase At1g35710)
- AUR62028765
- LOC110722349 (LRR receptor-like serine/threonine-protein kinase HSL2)
- LOC110704738 (receptor-like protein kinase 2)
- LOC110737672 (phytosulfokine receptor 2-like)
- AUR62035761
- LOC110688742 (receptor-like protein kinase HAIKU2)
- AUR62039747
- LOC110689292 (leucine-rich repeat receptor-like protein kinase TDR)
- AUR62024064
- AUR62029562
- LOC110686352 (receptor protein-tyrosine kinase CEPR1-like)
- LOC110725251 (receptor protein-tyrosine kinase CEPR2-like)
- AUR62042220
- LOC110685759 (phytosulfokines 3-like)
- AUR62019551
- LOC110716299 (DNA damage-repair/toleration protein DRT100-like)
- LOC110682463 (MDIS1-interacting receptor like kinase 2-like)
- AUR62002340
- AUR62031843
- AUR62034952
- AUR62027032
- AUR62011057
- AUR62033436
- AUR62021795
- LOC110711577 (leucine-rich repeat receptor protein kinase MSP1-like)
- AUR62034879
- AUR62039441
- AUR62034568
- AUR62029595
- LOC110731859 (LRR receptor-like serine/threonine-protein kinase RCH1)
- AUR62030559
- LOC110711384 (uncharacterized LOC110711384)
- AUR62003856
- AUR62035311
- AUR62029596
- AUR62013902
- AUR62007789
- AUR62039954
- LOC110682461 (phytosulfokines 3-like)
- LOC110702134 (LRR receptor-like serine/threonine-protein kinase GSO1)
- AUR62020939
- AUR62035648
- AUR62023145
- AUR62018327
- AUR62019556
- LOC110700354 (LRR receptor-like serine/threonine-protein kinase)
- AUR62036091
- AUR62021297
- AUR62024063
- LOC110714492 (receptor protein-tyrosine kinase CEPR2-like)
- AUR62011243
- AUR62025947
- LOC110721069 (putative EG45-like domain containing protein 1)
- AUR62030876
- LOC110705334 (uncharacterized LOC110705334)
- AUR62001951
- AUR62011019
- AUR62035397
- AUR62031078
- AUR62039967
- LOC110693675 (receptor-like protein kinase HSL1)
- LOC110709112 (uncharacterized LOC110709112)
- AUR62039479
- AUR62008868
- AUR62043037
- AUR62041736
- LOC110729059 (putative EG45-like domain containing protein 1)
- LOC110707060 (LRR receptor-like serine/threonine-protein kinase)
- AUR62036178
- LOC110737562 (precursor of CEP13-like)
- AUR62033435
- LOC110717884 (leucine-rich repeat receptor-like protein kinase TDR)
- AUR62039968
- LOC110688743 (receptor protein-tyrosine kinase CEPR1-like)
- AUR62003315
- AUR62008890
- LOC110692347 (leucine-rich repeat receptor protein kinase MSP1-like)
- LOC110727602 (LRR receptor-like serine/threonine-protein kinase)
- AUR62005138
- LOC110685472 (LRR receptor-like serine/threonine-protein kinase GSO1)
- AUR62014429
- AUR62037560
- LOC110685721 (formin-like protein 18)

Phytohormone action > signalling peptides > CRP (cysteine-rich-peptide) category (89):
- AUR62000769
- AUR62001518
- AUR62001922
- AUR62005200
- AUR62005201
- AUR62008615
- AUR62009497
- AUR62009500
- AUR62010108
- AUR62010750
- AUR62011162
- AUR62012741
- AUR62015303
- AUR62015615
- AUR62015682
- AUR62015821
- AUR62015823
- AUR62015824
- AUR62016333
- AUR62016345
- AUR62018545
- AUR62018928
- AUR62019334
- AUR62020870
- AUR62020874
- AUR62021679
- AUR62024390
- AUR62025985
- AUR62027852
- AUR62031617
- AUR62032002
- AUR62032736
- AUR62033167
- AUR62033919
- AUR62034688
- AUR62035630
- AUR62035984
- AUR62037330
- AUR62038270
- AUR62039841
- AUR62040735
- AUR62042672
- AUR62042675
- AUR62042875
- AUR62044362
- LOC110682377 (peamaclein-like)
- LOC110682378 (peamaclein-like)
- LOC110684217 (EPIDERMAL PATTERNING FACTOR-like protein 2)
- LOC110684344 (EPIDERMAL PATTERNING FACTOR-like protein 2)
- LOC110684613 (EPIDERMAL PATTERNING FACTOR-like protein 6)
- LOC110685457 (gibberellin-regulated protein 11-like)
- LOC110685654 (EPIDERMAL PATTERNING FACTOR-like protein 2)
- LOC110686448 (gibberellin-regulated protein 1-like)
- LOC110686449 (gibberellin-regulated protein 1-like)
- LOC110688016 (peamaclein-like)
- LOC110688017 (peamaclein-like)
- LOC110690731 (receptor-like protein kinase FERONIA)
- LOC110693214 (receptor-like protein kinase THESEUS 1)
- LOC110693861 (probable receptor-like protein kinase At5g24010)
- LOC110694964 (receptor-like protein kinase ANXUR1)
- LOC110698425 (probable receptor-like protein kinase At4g39110)
- LOC110698887 (protein TOO MANY MOUTHS-like)
- LOC110700640 (probable receptor-like protein kinase At5g61350)
- LOC110700800 (gibberellin-regulated protein 6-like)
- LOC110700801 (gibberellin-regulated protein 6-like)
- LOC110705129 (probable receptor-like protein kinase At4g39110)
- LOC110705369 (LRR receptor-like serine/threonine-protein kinase ERECTA)
- LOC110705793 (receptor-like protein kinase FERONIA)
- LOC110705797 (receptor-like protein kinase FERONIA)
- LOC110705798 (receptor-like protein kinase FERONIA)
- LOC110706927 (egg cell-secreted protein 1.4-like)
- LOC110707566 (gibberellin-regulated protein 14)
- LOC110710156 (LRR receptor-like serine/threonine-protein kinase ERECTA)
- LOC110711592 (protein RALF-like 24)
- LOC110720318 (putative receptor-like protein kinase At5g39000)
- LOC110720747 (stigma-specific STIG1-like protein 3)
- LOC110720748 (stigma-specific STIG1-like protein 3)
- LOC110720749 (stigma-specific STIG1-like protein 3)
- LOC110720750 (stigma-specific STIG1-like protein 3)
- LOC110724973 (receptor-like protein kinase ANXUR1)
- LOC110725449 (protein EPIDERMAL PATTERNING FACTOR 1-like)
- LOC110726405 (probable receptor-like protein kinase At5g61350)
- LOC110726561 (egg cell-secreted protein 1.1-like)
- LOC110729598 (probable receptor-like protein kinase At5g24010)
- LOC110731665 (receptor-like protein kinase FERONIA)
- LOC110733591 (gibberellin-regulated protein 1-like)
- LOC110736272 (protein GAST1-like)
- LOC110736860 (rapid alkalinization factor-like)
- LOC110740215 (egg cell-secreted protein 1.2-like)
